One subsystem of EMBL GEMs Litoreibacter ascidiaceicola DSM 100566, a genome-scale metabolic model of Litoreibacter ascidiaceicola DSM 100566: 3 reactions and 2 genes.
The model file names no subsystems; reactions are grouped by the subsystem or pathway that their identifiers have in BiGG, VMH, KEGG or MetaCyc, so a group may be only a fragment of its pathway.

reaction | equation | compartment | EC | gene rule | PMID
Dihydropyrimidinase (5,6-dihydrouracil) | 5,6-dihydrouracil + H2O -> H+ + N-Carbamoyl-beta-alanine | cytosol | 3.5.2.2 | - | -
B-ureidopropionase | 2 H+ + H2O + N-Carbamoyl-beta-alanine -> Beta-Alanine + CO2 + Ammonium | cytosol | 3.5.1.6 | WP_073140859.1 | -
Dihydrouracil dehydrogenase (NADP) | 5,6-dihydrouracil + NADP+ <-> H+ + NADPH + Uracil | cytosol | 1.3.1.2 | WP_073140856.1 | -

Subsystem: Pyrimidine catabolism